A KEGG organism pathway
Organism: Serratia ficaria (Prokaryotes > Bacteria > Enterobacteria > Serratia)
Genes are placed on KEGG's reference pathway by orthology. The organism may not use every step.

## Reaction sequence 1
Step 1: L-Aspartate => Iminoaspartate. L-Aspartate + Oxygen <=> Iminoaspartate + Hydrogen peroxide (R00481, EC 1.4.3.16). Catalysed by L-aspartate oxidase: nadB (SAMEA4384070_3789). Alternatively: L-Aspartate + NAD+ <=> Iminoaspartate + NADH + H+ (R07410, EC 1.4.1.21). Catalysed by aspartate dehydrogenase: nadX (SAMEA4384070_4073). Alternatively: L-Aspartate + NADP+ <=> Iminoaspartate + NADPH + H+ (R07407, EC 1.4.1.21). Catalysed by aspartate dehydrogenase: nadX.
Step 2: Iminoaspartate => Quinolinate. Quinolinate + 2 H2O + Orthophosphate <=> Iminoaspartate + Glycerone phosphate (R04292, EC 2.5.1.72). Catalysed by quinolinate synthase: nadA (SAMEA4384070_1340).
Step 3: Quinolinate => Nicotinate D-ribonucleotide. Nicotinate D-ribonucleotide + Diphosphate + CO2 <=> Quinolinate + 5-Phospho-alpha-D-ribose 1-diphosphate (R03348, EC 2.4.2.19). Catalysed by nicotinate-nucleotide pyrophosphorylase (carboxylating): nadC (SAMEA4384070_0803).
Step 4: Nicotinate D-ribonucleotide <=> Deamino-NAD+. ATP + Nicotinate D-ribonucleotide <=> Diphosphate + Deamino-NAD+ (R03005, EC 2.7.7.1, 2.7.7.18). Catalysed by nicotinate-nucleotide adenylyltransferase: nadD (SAMEA4384070_1253); HTH-type transcriptional regulator, transcriptional repressor of NAD biosynthesis genes: nadR (SAMEA4384070_0696).
Step 5: Deamino-NAD+ => NAD+. ATP + Deamino-NAD+ + L-Glutamine + H2O <=> AMP + Diphosphate + NAD+ + L-Glutamate (R00257, EC 6.3.5.1). Catalysed by NAD+ synthase (glutamine-hydrolysing): nadE (SAMEA4384070_3760).

## Reaction sequence 2
Step 1: Nicotinate => 6-Hydroxynicotinate. Nicotinate + H2O + 2 Ferricytochrome <=> 6-Hydroxynicotinate + 2 Ferrocytochrome + 2 H+ (R09473, EC 1.17.2.1). Catalysed by nicotinate dehydrogenase subunit A: iorA_1 (SAMEA4384070_2383); nicotinate dehydrogenase subunit B: adhB_1 (SAMEA4384070_2384).
Step 2: 6-Hydroxynicotinate => 2,5-Dihydroxypyridine. 6-Hydroxynicotinate + NADH + Oxygen + H+ <=> 2,5-Dihydroxypyridine + NAD+ + CO2 + H2O (R08764, EC 1.14.13.114). Catalysed by 6-hydroxynicotinate 3-monooxygenase: SAMEA4384070_2380.
Step 3: 2,5-Dihydroxypyridine => N-Formylmaleamic acid. 2,5-Dihydroxypyridine + Oxygen <=> N-Formylmaleamic acid (R09125, EC 1.13.11.9). Catalysed by 2,5-dihydroxypyridine 5,6-dioxygenase: SAMEA4384070_2381.
Step 4: N-Formylmaleamic acid => Maleamate. N-Formylmaleamic acid + H2O <=> Maleamate + Formate (R09126, EC 3.5.1.106). Catalysed by N-formylmaleamate deformylase: SAMEA4384070_2379.
Step 5: Maleamate => Maleic acid. Maleic acid + Ammonia <=> Maleamate + H2O (R03540, EC 3.5.1.107). Catalysed by maleamate amidohydrolase: SAMEA4384070_2377.
Step 6: Maleic acid <=> Fumarate (R01087, EC 5.2.1.1). Catalysed by maleate isomerase: SAMEA4384070_2378.

## Further reactions
- Succinate semialdehyde => Succinate. Succinate semialdehyde + NAD+ + H2O <=> Succinate + NADH + H+ (R00713, EC 1.2.1.16). Catalysed by succinate-semialdehyde dehydrogenase / glutarate-semialdehyde dehydrogenase: gabD_1 (SAMEA4384070_2508), gabD_2 (SAMEA4384070_2589), gabD_3 (SAMEA4384070_3142), gabD_4 (SAMEA4384070_4271).
- Succinate semialdehyde => Succinate. Succinate semialdehyde + NADP+ + H2O <=> Succinate + NADPH + H+ (R00714, EC 1.2.1.16, 1.2.1.79). Catalysed by succinate-semialdehyde dehydrogenase / glutarate-semialdehyde dehydrogenase: gabD_1, gabD_2, gabD_3, gabD_4.
- Nicotinate D-ribonucleotide <=> Nicotinate. Nicotinate D-ribonucleotide + Diphosphate + ADP + Orthophosphate <=> Nicotinate + 5-Phospho-alpha-D-ribose 1-diphosphate + ATP + H2O + H+ (R01724, EC 6.3.4.21). Catalysed by nicotinate phosphoribosyltransferase: pncB (SAMEA4384070_1771).
- Nicotinate D-ribonucleotide => Nicotinate D-ribonucleoside. Nicotinate D-ribonucleotide + H2O <=> Nicotinate D-ribonucleoside + Orthophosphate (R03346, EC 3.1.3.5). Catalysed by 5'-nucleotidase: nagD (SAMEA4384070_1279); 5'/3'-nucleotidase: surE (SAMEA4384070_0857); 5'-nucleotidase / UDP-sugar diphosphatase: ushA (SAMEA4384070_1174).
- Nicotinate D-ribonucleoside <=> Nicotinate. Nicotinate D-ribonucleoside + Orthophosphate <=> Nicotinate + alpha-D-Ribose 1-phosphate + H+ (R02295, EC 2.4.2.1). Catalysed by purine-nucleoside phosphorylase: deoD (SAMEA4384070_0692).
- Deamino-NAD+ => Nicotinate D-ribonucleotide. Deamino-NAD+ + H2O <=> AMP + Nicotinate D-ribonucleotide (R03004, EC 3.6.1.22, 3.6.1.9). Catalysed by NAD+ diphosphatase: nudC (SAMEA4384070_0276); nucleoside triphosphate diphosphatase: mazG (SAMEA4384070_0825).
- Nicotinamide => Nicotinate. Nicotinamide + H2O <=> Nicotinate + Ammonia (R01268, EC 3.5.1.19). Catalysed by nicotinamidase/pyrazinamidase: SAMEA4384070_2769.
- NAD+ => Nicotinamide D-ribonucleotide. NAD+ + H2O <=> AMP + Nicotinamide D-ribonucleotide (R00103, EC 3.6.1.22, 3.6.1.9). Catalysed by NAD+ diphosphatase: nudC; nucleoside triphosphate diphosphatase: mazG.
- Nicotinamide D-ribonucleotide <=> NAD+. ATP + Nicotinamide D-ribonucleotide <=> Diphosphate + NAD+ (R00137, EC 2.7.7.1, 2.7.7.18). Catalysed by nicotinate-nucleotide adenylyltransferase: nadD; HTH-type transcriptional regulator, transcriptional repressor of NAD biosynthesis genes: nadR.
- NAD+ => NADP+. ATP + NAD+ <=> ADP + NADP+ (R00104, EC 2.7.1.23). Catalysed by NAD+ kinase: ppnK (SAMEA4384070_3797).
- NAD+ <=> NADP+. NADPH + NAD+ <=> NADP+ + NADH (R00112, EC 1.6.1.1). Catalysed by NAD(P) transhydrogenase: sthA (SAMEA4384070_4708).
- NAD+ => Nicotinamide. NAD+ + Histone N6-acetyl-L-lysine + H2O <=> Nicotinamide + Histone-L-lysine + O-Acetyl-ADP-ribose + H+ (R10633, EC 2.3.1.286). Catalysed by NAD-dependent protein deacetylase/lipoamidase: cobB (SAMEA4384070_2076).
- NAD+ => Nicotinamide. NAD+ + Protein N6-acetyl-L-lysine + H2O <=> Nicotinamide + Protein lysine + O-Acetyl-ADP-ribose + H+ (R10634, EC 2.3.1.286). Catalysed by NAD-dependent protein deacetylase/lipoamidase: cobB.
- NAD+ <=> NADP+. NADPH + NAD+ + H+ <=> NADP+ + NADH + H+ (R13176, EC 7.1.1.1). Catalysed by proton-translocating NAD(P)+ transhydrogenase subunit alpha: pntA (SAMEA4384070_2623); proton-translocating NAD(P)+ transhydrogenase subunit beta: pntB (SAMEA4384070_2622).
- Nicotinamide D-ribonucleotide => Nicotinate D-ribonucleotide. Nicotinamide D-ribonucleotide + H2O <=> Nicotinate D-ribonucleotide + Ammonia (R02322, EC 3.5.1.42). Catalysed by nicotinamide-nucleotide amidase: ygaD (SAMEA4384070_0874).
- Nicotinamide D-ribonucleotide => Nicotinamide-beta-riboside. Nicotinamide D-ribonucleotide + H2O <=> Nicotinamide-beta-riboside + Orthophosphate (R02323, EC 3.1.3.5). Catalysed by 5'-nucleotidase: nagD; 5'/3'-nucleotidase: surE; 5'-nucleotidase / UDP-sugar diphosphatase: ushA.
- Nicotinamide-beta-riboside <=> Nicotinamide. Nicotinamide-beta-riboside + Orthophosphate <=> Nicotinamide + alpha-D-Ribose 1-phosphate (R02294, EC 2.4.2.1). Catalysed by purine-nucleoside phosphorylase: deoD.
- Nicotinamide-beta-riboside => Nicotinamide D-ribonucleotide. ATP + Nicotinamide-beta-riboside <=> ADP + Nicotinamide D-ribonucleotide (R02324, EC 2.7.1.22). Catalysed by HTH-type transcriptional regulator, transcriptional repressor of NAD biosynthesis genes: nadR.

## Compounds on the reference map, across all species
NAD+; NADP+; Pyruvate; Succinate; L-Aspartate; Glycerone phosphate; Fumarate; Nicotinamide; Propanoate; Succinate semialdehyde; Nicotinate; 4-Aminobutanoate; Nicotinamide D-ribonucleotide; Nicotine; Deamino-NAD+; 2,3-Dimethylmaleate; 6-Hydroxynicotinate; (S)-6-Hydroxynicotine; 2,5-Dihydroxypyridine; Nicotinate D-ribonucleotide; 6-Hydroxypseudooxynicotine; Maleic acid; Maleamate; Methylitaconate; 1-Methylnicotinamide; 2-Methyleneglutarate; (R)-6-Hydroxynicotine; 2,6-Dihydroxypyridine; Nicotinamide-beta-riboside; 2,3,6-Trihydroxypyridine; (2R,3S)-2,3-Dimethylmalate; Quinolinate; 6-Oxo-1,4,5,6-tetrahydronicotinate; Nicotinurate; Iminoaspartate; Nicotinate D-ribonucleoside; N1-Methyl-2-pyridone-5-carboxamide; N1-Methyl-4-pyridone-5-carboxamide; 1-Methylpyrrolinium; 2,6-Dihydroxynicotinate; 2,6-Dihydroxypseudooxynicotine; 4-Methylaminobutyrate; 2,6-Dihydroxy-N-methylmyosmine; Blue pigment; 2-Formylglutarate; (R)-Nicotine; (S)-2-(Hydroxymethyl)glutarate; N-Formylmaleamic acid; 4-Oxo-1-(3-pyridyl)-1-butanone; 3-Succinoylpyridine; 6-Hydroxy-3-succinoylpyridine; Pseudooxynicotine; 3,3'-Bipyridine-2,2',5,5',6,6'-hexol; 5-(N-Methyl-4,5-dihydro-1H-pyrrol-2-yl)pyridin-2-ol; N-Methylmyosmine

The pathway described above: Nicotinate and nicotinamide metabolism - Serratia ficaria
KEGG pathway sfj00760
Class: Metabolism > Metabolism of cofactors and vitamins

## Modules complete in this genome
- NAD biosynthesis, aspartate => quinolinate => NAD (M00115)
- Nicotinate degradation, nicotinate => fumarate (M00622)

## Related pathways
- Citrate cycle (TCA cycle); Alanine, aspartate and glutamate metabolism; Tryptophan metabolism; Pyruvate metabolism; C5-Branched dibasic acid metabolism
